EMBL GEMs Thermoanaerobacterium xylanolyticum LX 11: Pyrimidine metabolism
Organism: Thermoanaerobacterium xylanolyticum LX 11
3 reactions and 3 genes.
The model file names no subsystems; reactions are grouped by the subsystem or pathway that their identifiers have in BiGG, VMH, KEGG or MetaCyc, so a group may be only a fragment of its pathway.

- DCMP + H+ + H2O ⇌ DUMP + Ammonium in the cytosol. DCMP deaminase (EC 3.5.4.12), encoded by WP_041592137.1.
- Cytosine + Alpha-D-Ribose 1-phosphate → Cytidine + Phosphate in the cytosol. Pyrimidine-nucleoside phosphorylase (cytosine) (EC 2.4.2.2), encoded by WP_013788681.1.
- ITP + Uridine → H+ + IDP + UMP in the cytosol. Uridine kinase (ITP:Uridine) (EC 2.7.1.48), encoded by WP_013787588.1.